L-phenylalanine biosynthesis in Rhizopus azygosporus

Class: Amino-acid biosynthesis. Proteins placed by automatic annotation (unreviewed entries).

Sub-pathway: phenylpyruvate from prephenate
Step 1 of 1: prephenate dehydratase (EC 4.2.1.51); chorismate mutase (EC 5.4.99.5). Genes: CU097_014141 (A0A367KA94)
  prephenate + H(+) = 3-phenylpyruvate + CO2 + H2O [RHEA:21648]
  chorismate = prephenate [RHEA:13897]
